# Protein modification > phosphorylation > CAMK protein kinase superfamily > SNF1-related SnRK1 kinase complex > regulatory subunit betagamma

Organism: Selaginella moellendorffii
Source: MapMan bin assignment (PLAZA 5.0)

Genes assigned to this bin (1):
- SMO244G0080

Identifier: 18.4.5.1.4
Parent bin: Protein modification > phosphorylation > CAMK protein kinase superfamily > SNF1-related SnRK1 kinase complex
